Organism: Oropetium thomaeum
Source: MapMan bin assignment (PLAZA 5.0)

Genes assigned to this bin (3):
- Ot_Chr10_g16960
- Ot_Chr5_gn35931
- Ot_Chr4_g01038

MapMan bin: Protein biosynthesis > ribosome biogenesis > small ribosomal subunit (SSU) > SSU proteome > component RPS7
Identifier: 17.1.3.1.8
Parent bin: Protein biosynthesis > ribosome biogenesis > small ribosomal subunit (SSU) > SSU proteome
